Organism: Citrus clementina
Source: MapMan bin assignment (PLAZA 5.0)

Genes assigned to this bin (1):
- LOC18038158 (30S ribosomal protein S31, chloroplastic)

MapMan bin: Protein biosynthesis > organelle machinery > plastidial ribosome > small ribosomal subunit proteome > component psPSRP4
Identifier: 17.7.2.2.24
Parent bin: Protein biosynthesis > organelle machinery > plastidial ribosome > small ribosomal subunit proteome
